Pathway: Methane metabolism - Ignatzschineria rhizosphaerae
KEGG pathway ign00680
Organism: Ignatzschineria rhizosphaerae (Prokaryotes > Bacteria > other Gammaproteobacteria > Ignatzschineria)
Genes are placed on KEGG's reference pathway by orthology. The organism may not use every step.
Only part of this genome's gene assignments is listed here.
Class: Metabolism > Energy metabolism

Serine biosynthesis, glycerate-3P => serine (module M00020, partly present):
1) 3-Phospho-D-glycerate => 3-Phosphonooxypyruvate. 3-Phospho-D-glycerate + NAD+ <=> 3-Phosphonooxypyruvate + NADH + H+ (R01513, EC 1.1.1.95). Catalysed by D-3-phosphoglycerate dehydrogenase / 2-oxoglutarate reductase: serA (MMG00_07795).
2) 3-Phosphonooxypyruvate => O-Phospho-L-serine. O-Phospho-L-serine + 2-Oxoglutarate <=> 3-Phosphonooxypyruvate + L-Glutamate (R04173, EC 2.6.1.52). Catalysed by phosphoserine aminotransferase: serC (MMG00_04445).
3) O-Phospho-L-serine => L-Serine. Reaction R00582.

Formaldehyde assimilation, xylulose monophosphate pathway (module M00344, partly present):
1) Formaldehyde => Glycerone. Reaction R01440.
2) Glycerone => Glycerone phosphate. Reaction R01011.
3) Glycerone phosphate <=> D-Fructose 1,6-bisphosphate. D-Fructose 1,6-bisphosphate <=> Glycerone phosphate + D-Glyceraldehyde 3-phosphate (R01068, EC 4.1.2.13). Catalysed by fructose-bisphosphate aldolase, class II: fbaA (MMG00_07405).
4) D-Fructose 1,6-bisphosphate => D-Fructose 6-phosphate. D-Fructose 1,6-bisphosphate + H2O <=> D-Fructose 6-phosphate + Orthophosphate (R00762, EC 3.1.3.11). Catalysed by fructose-1,6-bisphosphatase I: MMG00_02105.

Further reactions:
- Glycine => L-Serine. 5,10-Methylenetetrahydrofolate + Glycine + H2O <=> Tetrahydrofolate + L-Serine (R00945, EC 2.1.2.1). Catalysed by glycine hydroxymethyltransferase: MMG00_01590.
- Hydroxypyruvate => D-Glycerate. D-Glycerate + NAD+ <=> Hydroxypyruvate + NADH + H+ (R01388, EC 1.1.1.29). Catalysed by glycerate dehydrogenase: MMG00_10095.
- 2-Phospho-D-glycerate <=> Phosphoenolpyruvate. 2-Phospho-D-glycerate <=> Phosphoenolpyruvate + H2O (R00658, EC 4.2.1.11). Catalysed by enolase 1/2/3: eno (MMG00_11620).
- Oxaloacetate => (S)-Malate. (S)-Malate + NAD+ <=> Oxaloacetate + NADH + H+ (R00342, EC 1.1.1.37). Catalysed by malate dehydrogenase: MMG00_01240.
- Acetate <=> Acetyl phosphate. ATP + Acetate <=> ADP + Acetyl phosphate (R00315, EC 2.7.2.1). Catalysed by acetate kinase: MMG00_01715.
- (2R)-3-Sulfolactate => 3-Sulfopyruvate. (2R)-3-Sulfolactate + NAD+ <=> 3-Sulfopyruvate + NADH + H+ (R07136, EC 1.1.1.37). Catalysed by malate dehydrogenase: MMG00_01240.
- D-Fructose 6-phosphate => D-Fructose 1,6-bisphosphate. ATP + D-Fructose 6-phosphate <=> ADP + D-Fructose 1,6-bisphosphate (R00756, EC 2.7.1.11). Catalysed by ATP-dependent phosphofructokinase / diphosphate-dependent phosphofructokinase: MMG00_09475.
- L-Serine => 5,10-Methylenetetrahydromethanopterin. L-Serine + 5,6,7,8-Tetrahydromethanopterin <=> 5,10-Methylenetetrahydromethanopterin + Glycine + H2O (R09099, EC 2.1.2.1). Catalysed by glycine hydroxymethyltransferase: MMG00_01590.
- 2-Phospho-D-glycerate <=> 3-Phospho-D-glycerate (R01518, EC 5.4.2.12). Catalysed by 2,3-bisphosphoglycerate-independent phosphoglycerate mutase: gpmI (MMG00_00975).
- Formate => CO2. Formate + NAD+ <=> H+ + CO2 + NADH (R00519, EC 1.17.1.9). Catalysed by formate dehydrogenase major subunit: fdnG (MMG00_02940); formate dehydrogenase iron-sulfur subunit: fdxH (MMG00_02935).
- Trimethylamine => Trimethylamine N-oxide. Trimethylamine + NADPH + H+ + Oxygen <=> Trimethylamine N-oxide + NADP+ + H2O (R05623, EC 1.14.13.148). Catalysed by trimethylamine monooxygenase: MMG00_06200.
- Trimethylamine N-oxide => Trimethylamine. Trimethylamine + 2 Ferricytochrome c + H2O <=> Trimethylamine N-oxide + 2 Ferrocytochrome c + 2 H+ (R02560, EC 1.7.2.3). Catalysed by trimethylamine-N-oxide reductase (cytochrome c): torA (MMG00_04225).

Other genes on the map:
- torC (MMG00_04220): pentaheme c-type cytochrome TorC [K03532]
- torD (MMG00_04230): molecular chaperone TorD [K03533]
